Organism: Solanum tuberosum
Source: MapMan bin assignment (PLAZA 5.0)

Fatty CoA reductase (7):
- LOC102581089 (fatty acyl-CoA reductase 3-like)
- LOC102602061 (alcohol-forming fatty acyl-CoA reductase-like)
- LOC102603161 (fatty acyl-CoA reductase 3)
- PGSC0003DMG400007115
- PGSC0003DMG400007116
- PGSC0003DMG401007406
- PGSC0003DMG402007406

Wax ester synthase diacylglycerol acyltransferase (5):
LOC102580665 PGSC0003DMG400000112 PGSC0003DMG400018879 PGSC0003DMG400047137 PGSC0003DMG400042929

MapMan bin: Cell wall organisation > cutin and suberin > cuticular lipid formation > acyl-reduction pathway
Identifier: 21.9.1.6
Parent bin: Cell wall organisation > cutin and suberin > cuticular lipid formation
Child terms with annotated genes: Cell wall organisation > cutin and suberin > cuticular lipid formation > acyl-reduction pathway > fatty acyl CoA reductase (7); Cell wall organisation > cutin and suberin > cuticular lipid formation > acyl-reduction pathway > wax ester synthase and diacylglycerol acyltransferase (5)
